1,2-propanediol degradation in Thermoactinomyces mirandus

Class: Polyol metabolism. Proteins placed by automatic annotation (unreviewed entries).

Member: phosphate propanoyltransferase (EC 2.3.1.222). Genes: H2C83_13240 (A0A7W1XU33)
  propanoyl-CoA + phosphate = propanoyl phosphate + CoA [RHEA:28046]
